tRNA modification in Mitsuaria 7

Genome GCF_001653795.1 (Betaproteobacteria); 39 of 67 orthologous groups present.

- DusA, tRNA-dihydrouridine synthase (COG0042; EC 1.3.1.91): ABE85_RS00445 (WP_067269099.1, 346 aa), ABE85_RS03260 (WP_082938275.1, 359 aa), ABE85_RS16435 (WP_082938673.1, 373 aa)
  (1) 5,6-dihydrouridine(20) in tRNA + NADP(+) = uridine(20) in tRNA + NADPH + H(+). (2) 5,6-dihydrouridine(20) in tRNA + NAD(+) = uridine(20) in tRNA + NADH + H(+)
- MiaA, tRNA A37 N6-isopentenylltransferase MiaA (COG0324; EC 2.5.1.75): ABE85_RS10885 (WP_082938528.1, 346 aa)
  adenosine(37) in tRNA + dimethylallyl diphosphate = N(6)-dimethylallyladenosine(37) in tRNA + diphosphate
- MiaB, tRNA A37 methylthiotransferase MiaB (COG0621; EC 2.8.4.3): ABE85_RS01070 (WP_067269306.1, 475 aa)
  N(6)-dimethylallyladenosine(37) in tRNA + (sulfur carrier)-SH + AH2 + 2 S-adenosyl-L-methionine = 2-methylsulfanyl-N(6)-dimethylallyladenosine(37) in tRNA + (sulfur carrier)-H + 5'-deoxyadenosine + L-methionine + A + S-adenosyl-L-homocysteine + 2 H(+)
- TsaB, tRNA A37 threonylcarbamoyladenosine modification protein TsaB (COG1214): ABE85_RS19785 (WP_067278602.1, 240 aa)
- TsaC, tRNA A37 threonylcarbamoyladenosine synthetase subunit TsaC/SUA5/YrdC (COG0009; EC 2.7.7.87): ABE85_RS19805 (WP_067283186.1, 334 aa), ABE85_RS26405 (WP_067283872.1, 215 aa)
  L-threonine + hydrogencarbonate + ATP = L-threonylcarbamoyladenylate + diphosphate + H2O
- TsaD, tRNA A37 threonylcarbamoyltransferase TsaD (COG0533; EC 2.3.1.234): ABE85_RS10115 (WP_067273472.1, 352 aa)
  L-threonylcarbamoyladenylate + adenosine(37) in tRNA = N(6)-L-threonylcarbamoyladenosine(37) in tRNA + AMP + H(+)
- TsaE, tRNA A37 threonylcarbamoyladenosine biosynthesis protein TsaE (COG0802): ABE85_RS10845 (WP_067273839.1, 168 aa)
- TcdA, tRNA A37 threonylcarbamoyladenosine dehydratase (COG1179): ABE85_RS00625 (WP_067269160.1, 270 aa), ABE85_RS12475 (WP_067274719.1, 293 aa)
- TrmB, tRNA G46 N7-methylase TrmB (COG0220; EC 2.1.1.33): ABE85_RS03625 (WP_067270096.1, 253 aa)
  guanosine(46) in tRNA + S-adenosyl-L-methionine = N(7)-methylguanosine(46) in tRNA + S-adenosyl-L-homocysteine
- TrmD, tRNA G37 N-methylase TrmD (COG0336; EC 2.1.1.228): ABE85_RS02905 (WP_067281718.1, 274 aa)
  guanosine(37) in tRNA + S-adenosyl-L-methionine = N(1)-methylguanosine(37) in tRNA + S-adenosyl-L-homocysteine + H(+)
- MnmA, tRNA U34 2-thiouridine synthase MnmA/TrmU, contains the PP-loop ATPase domain (COG0482; EC 2.8.1.13): ABE85_RS24005 (WP_067280765.1, 371 aa)
  S-sulfanyl-L-cysteinyl-[protein] + uridine(34) in tRNA + AH2 + ATP = 2-thiouridine(34) in tRNA + L-cysteinyl-[protein] + A + AMP + diphosphate + H(+)
- MnmC, tRNA U34 5-methylaminomethyl-2-thiouridine-forming methyltransferase MnmC (COG4121; EC 2.1.1.61): ABE85_RS10410 (WP_067273602.1, 645 aa)
  5-aminomethyl-2-thiouridine(34) in tRNA + S-adenosyl-L-methionine = 5-methylaminomethyl-2-thiouridine(34) in tRNA + S-adenosyl-L-homocysteine + H(+)
- MnmE, tRNA U34 5-carboxymethylaminomethyl modifying GTPase MnmE/TrmE (COG0486): ABE85_RS23265 (WP_067280403.1, 458 aa)
- MnmG, tRNA U34 5-carboxymethylaminomethyl modifying enzyme MnmG/GidA (COG0445): ABE85_RS22735 (WP_067280159.1, 654 aa)
- PcnB, tRNA nucleotidyltransferase/poly(A) polymerase (COG0617; EC 2.7.7.72): ABE85_RS02860 (WP_067269876.1, 547 aa), ABE85_RS19755 (WP_231993140.1, 418 aa)
  a tRNA precursor + 2 CTP + ATP = a tRNA with a 3' CCA end + 3 diphosphate
- QueA, S-adenosylmethionine:tRNA-ribosyltransferase-isomerase (queuine synthetase) (COG0809; EC 2.4.99.17): ABE85_RS22445 (WP_067280018.1, 351 aa)
  7-aminomethyl-7-carbaguanosine(34) in tRNA + S-adenosyl-L-methionine = epoxyqueuosine(34) in tRNA + adenine + L-methionine + 2 H(+)
- QueC, 7-cyano-7-deazaguanine synthase (queuosine biosynthesis) (COG0603; EC 6.3.4.20): ABE85_RS24825 (WP_067281171.1, 254 aa)
  7-carboxy-7-carbaguanine + NH4(+) + 2 ATP = 7-cyano-7-carbaguanine + 2 AMP + 2 diphosphate + 2 H(+)
- QueD, 6-pyruvoyl-tetrahydropterin synthase (COG0720; EC 4.1.2.50): ABE85_RS22850 (WP_067280226.1, 373 aa)
  7,8-dihydroneopterin 3'-triphosphate + H2O = 6-carboxy-5,6,7,8-tetrahydropterin + triphosphate + acetaldehyde + 2 H(+)
- QueE, 7-carboxy-7-deazaguanine synthase NrdG/QueE (COG0602; EC:4.3.99.3): ABE85_RS22845 (WP_067280223.1, 215 aa)
  6-carboxy-5,6,7,8-tetrahydropterin + H(+) = 7-carboxy-7-carbaguanine + NH4(+)
- QueFC, NADPH-dependent 7-cyano-7-deazaguanine reductase QueF, C-terminal domain (COG0780; EC 1.7.1.13): ABE85_RS05730 (WP_067281975.1, 143 aa)
  7-aminomethyl-7-carbaguanine + 2 NADP(+) = 7-cyano-7-carbaguanine + 2 NADPH + 3 H(+)
- QueG, Epoxyqueuosine reductase QueG (queuosine biosynthesis) (COG1600; EC 1.17.99.6): ABE85_RS10840 (WP_067282427.1, 351 aa)
  epoxyqueuosine(34) in tRNA + AH2 = queuosine(34) in tRNA + A + H2O
- SelU, tRNA 2-selenouridine synthase SelU, contains rhodanese domain (COG2603; EC 2.5.1.-): ABE85_RS04770 (WP_067270538.1, 355 aa)
- SpoU, tRNA G18 (ribose-2'-O)-methylase SpoU (COG0566; EC 2.1.1.34): ABE85_RS12585 (WP_067274774.1, 253 aa), ABE85_RS13760 (WP_067275461.1, 257 aa)
  guanosine(18) in tRNA + S-adenosyl-L-methionine = 2'-O-methylguanosine(18) in tRNA + S-adenosyl-L-homocysteine + H(+)
- TadA, tRNA(Arg) A34 adenosine deaminase TadA (COG0590; EC 3.5.4.33): ABE85_RS26685 (WP_082938201.1, 242 aa)
  adenosine(34) in tRNA + H2O + H(+) = inosine(34) in tRNA + NH4(+)
- RluF, tRNA(Tyr)-35 pseudouridylate synthase RluF (COG1187): ABE85_RS03125 (WP_067281738.1, 242 aa), ABE85_RS10875 (WP_067273852.1, 623 aa), ABE85_RS13955 (WP_082938600.1, 725 aa), ABE85_RS19240 (WP_082938762.1, 227 aa)
- Tgt, Queuine/archaeosine tRNA-ribosyltransferase (COG0343; EC 2.4.2.29): ABE85_RS22410 (WP_067279998.1, 375 aa)
  7-aminomethyl-7-carbaguanine + guanosine(34) in tRNA = 7-aminomethyl-7-carbaguanosine(34) in tRNA + guanine
- TilS, tRNA(Ile)-lysidine synthase TilS/MesJ or tRNA-C32 2-thiocytidine synthase TtcA (COG0037; EC 6.3.4.19;EC 2.8.1.-): ABE85_RS01410 (WP_231993202.1, 462 aa), ABE85_RS17640 (WP_082938711.1, 379 aa), ABE85_RS18100 (WP_082939065.1, 345 aa)
  cytidine(34) in tRNA(Ile2) + L-lysine + ATP = lysidine(34) in tRNA(Ile2) + AMP + diphosphate + H(+)
- Trm4, tRNA-C34 or C48 C5-methylase Trm4/Trm9 (COG0144; EC:2.1.1.229;EC 2.1.1.-): ABE85_RS10330 (WP_067273572.1, 422 aa), ABE85_RS24810 (WP_082938925.1, 469 aa)
  5-(carboxymethyl)uridine(34) in tRNA + S-adenosyl-L-methionine = 5-(2-methoxy-2-oxoethyl)uridine(34) in tRNA + S-adenosyl-L-homocysteine
- Trm7, tRNA-C32/G34 (ribose-2'-O)-methylase Trm7 (COG0293; EC 2.1.1.205): ABE85_RS04355 (WP_067270319.1, 224 aa)
  cytidine(32)/guanosine(34) in tRNA + 2 S-adenosyl-L-methionine = 2'-O-methylcytidine(32)/2'-O-methylguanosine(34) in tRNA + 2 S-adenosyl-L-homocysteine + 2 H(+)
- TrmA, tRNA/tmRNA/rRNA uracil-C5-methylase, TrmA/RlmC/RlmD family (COG2265; EC 2.1.1.35;EC 2.1.1.189;EC 2.1.1.190): ABE85_RS08655 (WP_082938449.1, 509 aa)
  uridine(54) in tRNA + S-adenosyl-L-methionine = 5-methyluridine(54) in tRNA + S-adenosyl-L-homocysteine + H(+); uridine(747) in 23S rRNA + S-adenosyl-L-methionine = 5-methyluridine(747) in 23S rRNA + S-adenosyl-L-homocysteine + H(+); uridine(1939) in 23S rRNA + S-adenosyl-L-methionine = 5-methyluridine(1939) in 23S rRNA + S-adenosyl-L-homocysteine + H(+)
- TrmJ, tRNA-C32,U32 (ribose-2'-O)-methylase TrmJ or a related methyltransferase (COG0565; EC 2.1.1.200): ABE85_RS03415 (WP_067270037.1, 267 aa)
  (1) cytidine(32) in tRNA + S-adenosyl-L-methionine = 2'-O-methylcytidine(32) in tRNA + S-adenosyl-L-homocysteine + H(+). (2) uridine(32) in tRNA + S-adenosyl-L-methionine = 2'-O-methyluridine(32) in tRNA + S-adenosyl-L-homocysteine + H(+)
- CmoB, tRNA-U34 carboxymethyltransferase CmoB (COG0500; EC 2.5.1.-): ABE85_RS27735 (WP_067279162.1, 373 aa)
- CmoM, tRNA-U34 5-carboxymethoxyuridine methylase CmoM (COG2227; EC:2.1.1.-): ABE85_RS00460 (WP_067269105.1, 218 aa), ABE85_RS09400 (WP_067273110.1, 234 aa), ABE85_RS11880 (WP_067274410.1, 233 aa), ABE85_RS18265 (WP_067277777.1, 228 aa)
- TapT, tRNA-U47 aminocarboxypropyltransferase TapT (COG1187; EC:2.5.1.25): ABE85_RS03125 (WP_067281738.1, 242 aa), ABE85_RS10875 (WP_067273852.1, 623 aa), ABE85_RS13955 (WP_082938600.1, 725 aa), ABE85_RS19240 (WP_082938762.1, 227 aa)
  a uridine in tRNA + S-adenosyl-L-methionine = a 3-[(3S)-3-amino-3-carboxypropyl]uridine in tRNA + S-methyl-5'-thioadenosine + H(+)
- TrmR, tRNA 5-hydroxyU34 O-methylase TrmR/YrrM (COG4122; EC 2.1.1.-): ABE85_RS09295 (WP_067273051.1, 218 aa)
- Trm14, tRNA-G6 N2-methylase Trm14 (COG0116; EC 2.1.1.256): ABE85_RS24080 (WP_067280809.1, 428 aa)
  guanosine(6) in tRNA + S-adenosyl-L-methionine = N(2)-methylguanosine(6) in tRNA + S-adenosyl-L-homocysteine + H(+)
- TruA, tRNA-U38,U39,U40 pseudouridine synthase TruA (COG0101; EC 5.4.99.12): ABE85_RS05590 (WP_067270986.1, 260 aa)
  uridine(38/39/40) in tRNA = pseudouridine(38/39/40) in tRNA
- TruB, tRNA-U55 pseudouridine synthase TruB (COG0130; EC 5.4.99.25): ABE85_RS12205 (WP_067274581.1, 319 aa)
  uridine(55) in tRNA = pseudouridine(55) in tRNA
- TruD, tRNA(Glu) U13 pseudouridine synthase TruD (COG0585; EC 5.4.99.27): ABE85_RS05375 (WP_067270870.1, 337 aa)
  uridine(13) in tRNA = pseudouridine(13) in tRNA
Not found in this genome: MiaE (COG4445), Bud32 (COG3642), Pcc1 (COG2892), Trm11 (COG1041), CCA1 (COG1746), Cgi121 (COG1617), Gcd14 (COG2519), Pus10 (COG1258), SEN2 (COG1676), Tan1 (COG1818), Thg1 (COG4021), TiaS (COG1571), TmcA (COG1444), TmcAL (COG1323), Trl1 (COG5324), Trm5 (COG2520), TrmFO (COG1206), Dcm (COG0270), TrmK (COG2384), TrmL (COG0219), TrmN6 (COG4123), TrmO (COG1720), TrmY (COG1901), Trm1 (COG1867), Trm10 (COG2419), Tyw1 (COG0731), Tyw3 (COG1590),  (COG2117)
